Coenzyme F420 biosynthesis in Agromyces agglutinans

Class: Cofactor biosynthesis. Proteins placed by automatic annotation (unreviewed entries).

Member: phosphoenolpyruvate guanylyltransferase (EC 2.7.7.105). Genes: cofC (GE115_04750, A0A6I2F3M7)
  phosphoenolpyruvate + GTP + H(+) = enolpyruvoyl-2-diphospho-5'-guanosine + diphosphate [RHEA:30519]
